Chlorella Ohadii GEM (fayazsoleymani/c_ohadii_GEM): 1D-myo-inositol hexakisphosphate biosynthesis II (mammalian)
Organism: Chlorella ohadii
3 reactions and 6 genes.

reaction | equation | compartment | EC | gene rule | PMID
RXN0-884: dimethylallyl-diphosphate:NAD(P)+ oxidoreductase | (E)-4-hydroxy-3-methylbut-2-en-1-yl diphosphate + 2 H+ + 2 Reduced-ferredoxins → H2O + prenyl diphosphate + 2 Oxidized-ferredoxins | cytoplasm | 1.17.7.4 | KAI7835626.1 | -
H2NEOPTERINALDOL-RXN: dihydroneopterin aldolase;7,8-dihydroneopterin aldolase | D-erythro-7,8-dihydroneopterin → 6-(hydroxymethyl)-7,8-dihydropterin + glycolaldehyde | mitochondrion | 4.1.2.25 | KAI7836408.1 and KAI7839512.1 | -
RXN-14106: 2-aceto-2-hydroxy-butanoate | (S)-2-aceto-2-hydroxybutanoate → (R)-3-hydroxy-3-methyl-2-oxopentanoate | cytoplasm | 5.4.99.3 | KAI7837624.1 or KAI7837625.1 or KAI7837626.1 | -